propene degradation in Hypericibacter adhaerens
Subsystem of Hypericibacter-adhaerens (paromita98/RECONSTRUCTION-OF-GENOME-SCALE-METABOLIC-MODEL), a genome-scale metabolic model of Hypericibacter adhaerens. It holds 5 reactions and 4 genes.

1. 2-(2-(R)-Hydroxypropylthio)ethanesulfonate dehydrogenase, EC 1.1.1.268
   NAD + 2-(R)-Hydroxypropyl-CoM <=> H+ + NADH + 2-Oxopropyl-CoM  (cytosol)
   Genes: NZ_CP042582_1_5345487_5344747

2. 2-(2-(S)-Hydroxypropylthio)ethanesulfonate dehydrogenase, EC 1.1.1.269
   NAD + 2-(S)-Hydroxypropyl-CoM <=> H+ + NADH + 2-Oxopropyl-CoM  (cytosol)
   Genes: NZ_CP042582_1_5344704_5343931

3. (R)-2-hydroxypropyl-CoM:2-mercaptoethanesulfonate lyase (epoxyalkane-ring-forming), EC 4.4.1.23
   2-(R)-Hydroxypropyl-CoM <=> CoM + (R)-1,2-Epoxypropane  (cytosol)
   Genes: NZ_CP042582_1_5348534_5347410

4. 2-mercaptoethanesulfonate,acetoacetate:NADP+ oxidoreductase (decarboxylating), EC 1.8.1.5
   NADP + Acetoacetate + CoM => CO2 + NADPH + 2-Oxopropyl-CoM  (cytosol)
   Genes: NZ_CP042582_1_5347046_5345487

5. (S)-2-hydroxypropyl-CoM:2-mercaptoethanesulfonate lyase (epoxyalkane-ring-forming), EC 4.4.1.23
   2-(S)-Hydroxypropyl-CoM <=> CoM + (S)-1,2-Epoxypropane  (cytosol)
   Genes: NZ_CP042582_1_5348534_5347410

Genes: NZ_CP042582_1_5345487_5344747, NZ_CP042582_1_5344704_5343931, NZ_CP042582_1_5347046_5345487, NZ_CP042582_1_5348534_5347410